One subsystem of Gut microbiome atlas model msp_0509, a genome-scale metabolic model of Evtepia gabavorus (metagenomic species pangenome msp_0509): 3 reactions.
The model file names no subsystems; reactions are grouped by the subsystem or pathway that their identifiers have in BiGG, VMH, KEGG or MetaCyc, so a group may be only a fragment of its pathway.

1. Acetyl-CoA:orthophosphate acetyltransferase, EC 2.3.1.8
   Phosphate + Acetyl-CoA + H+ <-> CoA + Acetylphosphate  (cytosol)

2. ATP:acetate phosphotransferase, EC 2.7.2.1, 2.7.2.15
   ADP + Acetylphosphate -> ATP + Acetate + H+  (cytosol)

3. rxn01758
   H2O + NAD + 3-Sulfinoalanine -> NADH + H+ + L-Cysteate  (cytosol)

Subsystem: Taurine and hypotaurine metabolism